One subsystem of Hypericibacter-adhaerens (paromita98/RECONSTRUCTION-OF-GENOME-SCALE-METABOLIC-MODEL), a genome-scale metabolic model of Hypericibacter adhaerens: 7 reactions and 5 genes.

1. Glycolate:NADP+ oxidoreductase, EC 1.1.1.26
   NADP + Glycolate <-> H+ + Glyoxalate + NADPH  (cytosol)
   Genes: NZ_CP042582_1_5851118_5852059
   KEGG R00465; MetaNetX MNXR100332

2. acetyl-CoA:glyoxylate C-acetyltransferase (thioester-hydrolysing, carboxymethyl-forming), EC 2.3.3.9, 4.1.3.2
   H2O + Glyoxalate + Acetyl-CoA -> H+ + CoA + L-Malate  (cytosol)
   KEGG R00472; MetaNetX MNXR101347

3. Glycolate:NAD+ oxidoreductase, EC 1.1.1.26
   NAD + Glycolate -> H+ + Glyoxalate + NADH  (cytosol)
   Genes: NZ_CP042582_1_5851118_5852059
   KEGG R00717; MetaNetX MNXR100331

4. D-Glycerate:NAD+ 2-oxidoreductase, EC 1.1.1.26
   NAD + Glycerate <-> H+ + NADH + Hydroxypyruvate  (cytosol)
   Genes: NZ_CP042582_1_513256_512321
   KEGG R01388; MetaNetX MNXR100325

5. L-Arabinono-1,4-lactone lactonohydrolase, EC 3.1.1.15
   H2O + L-Arabinono-1,4-lactone <-> H+ + L-Arabinonate  (cytosol)
   KEGG R02526; MetaNetX MNXR107564

6. L-Arabinonate hydro-lyase, EC 4.2.1.25
   L-Arabinonate -> H2O + 2-Dehydro-3-deoxy-L-pentonate  (cytosol)
   Genes: NZ_CP042582_1_2320222_2321865 or NZ_CP042582_1_3165393_3163669 or NZ_CP042582_1_4397111_4395276
   KEGG R02522; MetaNetX MNXR107563

7. 2-dehydro-3-deoxy-L-pentonate glycolaldehyde-lyase (pyruvate-forming), EC 4.1.2.28
   2-Dehydro-3-deoxy-L-pentonate <-> Pyruvate + Glycolaldehyde  (cytosol)
   KEGG R01784; MetaNetX MNXR107169

Genes: NZ_CP042582_1_5851118_5852059, NZ_CP042582_1_513256_512321, NZ_CP042582_1_2320222_2321865, NZ_CP042582_1_3165393_3163669, NZ_CP042582_1_4397111_4395276

Subsystem: L-arabinose degradation IV